MapMan bin: Protein biosynthesis > translation initiation > Pre-Initiation Complex (PIC) module > eIF3 mRNA-to-PIC binding complex > component eIF3e
Species: Aquilegia oxysepala
Database: MapMan bin assignment (PLAZA 5.0)
Identifier: 17.4.1.3.5
Parent bin: Protein biosynthesis > translation initiation > Pre-Initiation Complex (PIC) module > eIF3 mRNA-to-PIC binding complex

Genes assigned to this bin (1):
- Aqoxy2G00237
